L-proline degradation into L-glutamate in Salinivirga cyanobacteriivorans

Class: Amino-acid degradation. Proteins placed by automatic annotation (unreviewed entries).

Sub-pathway: L-glutamate from L-proline
Step 2 of 2: L-glutamate gamma-semialdehyde dehydrogenase (EC 1.2.1.88). Genes: rocA (L21SP5_00542, A0A0S2HW38)
  L-glutamate 5-semialdehyde + NAD(+) + H2O = L-glutamate + NADH + 2 H(+) [RHEA:30235]
